Pathway: Penicillin and cephalosporin biosynthesis - Phormidium yuhuli
KEGG pathway pyh00311
Organism: Phormidium yuhuli (Prokaryotes > Bacteria > Cyanobacteriota > Phormidium)
The steps and any description are KEGG's general ones. This genome's genes are matched to them by orthology.
Only part of this genome's gene assignments is listed here.
Class: Metabolism > Biosynthesis of other secondary metabolites

[Reactions]
Penicillin => Penicilloic acid. Penicillin + H2O <=> Penicilloic acid (R06363, EC 3.5.2.6). Catalysed by beta-lactamase class A: NEA10_00825.
